EMBL GEMs Rhodoferax ferrireducens T118 DSM 15236: Transport, extracellular
Organism: Rhodoferax ferrireducens T118 DSM 15236
26 reactions and 9 genes.
The model file names no subsystems; reactions are grouped by the subsystem or pathway that their identifiers have in BiGG, VMH, KEGG or MetaCyc, so a group may be only a fragment of its pathway.

reaction | equation | compartment | EC | gene rule | PMID
Acetaldehyde reversible transport | Acetaldehyde [extracellular space] ⇌ Acetaldehyde [cytosol] | several | - | none (spontaneous) | -
2 oxoglutarate reversible transport via symport | 2-Oxoglutarate [extracellular space] + H+ [extracellular space] ⇌ 2-Oxoglutarate [cytosol] + H+ [cytosol] | several | - | WP_011463243.1 | -
D arabinose reversible transport | D Arabinose [extracellular space] ⇌ D Arabinose [cytosol] | several | - | - | -
Aspartate transport via proton symport (2 H) | L-Aspartate [extracellular space] + 2 H+ [extracellular space] → L-Aspartate [cytosol] + 2 H+ [cytosol] | several | - | WP_011463741.1 | -
L-asparate transport via proton symport (3 H) | L-Aspartate [extracellular space] + 3 H+ [extracellular space] → L-Aspartate [cytosol] + 3 H+ [cytosol] | several | - | WP_011465843.1 | -
Benzoate transport (diffusion) | Benzoate [extracellular space] ⇌ Benzoate [cytosol] | several | - | none (spontaneous) | -
Lysine/Cadaverine antiporter | 1,5-Diaminopentane [cytosol] + H+ [extracellular space] + L-Lysine [extracellular space] → H+ [cytosol] + L-Lysine [cytosol] + 1,5-Diaminopentane [extracellular space] | several | - | - | -
CO2 transporter via diffusion | CO2 [extracellular space] ⇌ CO2 [cytosol] | several | - | none (spontaneous) | -
Fumarate transport via proton symport (2 H) | Fumarate [extracellular space] + 2 H+ [extracellular space] → Fumarate [cytosol] + 2 H+ [cytosol] | several | - | WP_011463741.1 | -
Fumarate transport via proton symport (3 H) | Fumarate [extracellular space] + 3 H+ [extracellular space] → Fumarate [cytosol] + 3 H+ [cytosol] | several | - | WP_011465843.1 | -
H2O transport via diffusion | H2O [extracellular space] ⇌ H2O [cytosol] | several | - | none (spontaneous) | -
H2St | Hydrogen sulfide [extracellular space] ⇌ Hydrogen sulfide [cytosol] | several | - | none (spontaneous) | -
Malate transport via proton symport (2 H) | 2 H+ [extracellular space] + L-Malate [extracellular space] → 2 H+ [cytosol] + L-Malate [cytosol] | several | - | WP_011463741.1 | -
Malate transport via proton symport (3 H) | 3 H+ [extracellular space] + L-Malate [extracellular space] → 3 H+ [cytosol] + L-Malate [cytosol] | several | - | WP_011465843.1 | -
Sodium proton antiporter  HNA is 11 | Sodium [cytosol] + H+ [extracellular space] → H+ [cytosol] + Sodium [extracellular space] | several | - | WP_011463698.1 | -
Ammonia reversible transport | Ammonium [extracellular space] ⇌ Ammonium [cytosol] | several | - | WP_041790050.1 (can also be spontaneous) | -
NO transport (diffusion) | Nitric oxide [extracellular space] ⇌ Nitric oxide [cytosol] | several | - | - | -
O2 transport  diffusion | O2 [extracellular space] ⇌ O2 [cytosol] | several | - | none (spontaneous) | -
Phosphate reversible transport via symport | H+ [extracellular space] + Phosphate [extracellular space] ⇌ H+ [cytosol] + Phosphate [cytosol] | several | - | WP_011463700.1 | -
Pyridoxine transport via diffusion | Pyridoxine [extracellular space] ⇌ Pyridoxine [cytosol] | several | - | - | -
Spermidine transport out via proton antiport | Spermidine [cytosol] + H+ [extracellular space] → H+ [cytosol] + Spermidine [extracellular space] | several | - | WP_011463277.1 | -
Xanthosine transport in via proton symport | H+ [extracellular space] + Xanthosine [extracellular space] ⇌ H+ [cytosol] + Xanthosine [cytosol] | several | - | - | -
Citrate transport via succinate antiport | Succinate [cytosol] + Citrate [extracellular space] → Citrate [cytosol] + Succinate [extracellular space] | several | - | WP_011464697.1 | -
Succinate transport via proton symport (2 H) | 2 H+ [extracellular space] + Succinate [extracellular space] → 2 H+ [cytosol] + Succinate [cytosol] | several | - | WP_011463741.1 | -
Succinate transport via proton symport | H+ [extracellular space] + Succinate [extracellular space] ⇌ H+ [cytosol] + Succinate [cytosol] | several | - | WP_011463243.1 or WP_011465725.1 | -
Succintate transport via proton symport (3 H) | 3 H+ [extracellular space] + Succinate [extracellular space] → 3 H+ [cytosol] + Succinate [cytosol] | several | - | WP_011465843.1 | -

Genes: WP_011463243.1, WP_011463741.1, WP_011465843.1, WP_011464697.1, WP_011463698.1, WP_041790050.1, WP_011463700.1, WP_011463277.1, WP_011465725.1